PlantSEED subsystem: Pantothenate and CoA biosynthesis

Organism: Ostreococcus lucimarinus. PlantSEED functional roles with their genes and reactions; genes were assigned by protein similarity to curated Arabidopsis enzymes.

3-methyl-2-oxobutanoate hydroxymethyltransferase (EC 2.1.2.11)
  genes: 30068, 119531
  H2O + 3-Methyl-2-oxobutanoate + 5-10-Methylenetetrahydrofolate <=> Tetrahydrofolate + 2-Dehydropantoate
Pantoate--beta-alanine ligase (EC 6.3.2.1)
  genes: 35160
  ATP + beta-Alanine + Pantoate <=> PPi + AMP + H+ + PAN
Pantothenate kinase type II, eukaryotic (EC 2.7.1.33)
  genes: 45404
  ATP + PAN <=> ADP + H+ + 4-phosphopantothenate
Phosphopantothenoylcysteine synthetase (EC 6.3.2.5)
  genes: 6578
  CTP + L-Cysteine + 4-phosphopantothenate => PPi + CMP + H+ + (R)-4'-Phosphopantothenoyl-L-cysteine
Phosphopantothenoylcysteine decarboxylase (EC 4.1.1.36)
  genes: 14967
  H+ + (R)-4'-Phosphopantothenoyl-L-cysteine => CO2 + Phosphopantetheine
Phosphopantetheine adenylyltransferase, type II eukaryotic (EC 2.7.7.3)
  genes: 27765
  ATP + H+ + Phosphopantetheine <=> PPi + Dephospho-CoA
Dephospho-CoA kinase (EC 2.7.1.24)
  genes: 40654
  ATP + Dephospho-CoA <=> ADP + CoA + H+

Class: Cofactors

MetaCyc pathways covered: coenzyme A biosynthesis I (prokaryotic); phosphopantothenate biosynthesis I